Organism: Homo sapiens
Evidence: text mining, prediction, high-throughput screens or automatic expansion of pathway diagrams; not curated as such by hand

Text-mined or predicted regulation:
Transcription factors without a cited paper, each regulates transcription of [this gene product]: SP2 [ENCODE-proximal]; STAT1 [PAZAR, DoRothEA confidence D]; ZNF274 [ReMap, DoRothEA confidence D]

Target: ZSCAN30
Identifier: Q86W11
Protein name: Zinc finger and SCAN domain-containing protein 30